Pathway: Flavone and flavonol biosynthesis - Citrus sinensis (Valencia orange)
KEGG pathway cit00944
Organism: Citrus sinensis (Valencia orange) (Eukaryotes > Plants > Eudicots > Rue family)
Genes are placed on KEGG's reference pathway by orthology. The organism may not use every step.
Class: Metabolism > Biosynthesis of other secondary metabolites

Flavones and flavonols (3-hydroxyflavones) are common flavonoids in the plant kingdom. They are synthesized as part of the flavonoid modification pathways in aglycone and glucoside forms.

Reactions:
Apigenin 7-O-beta-D-glucoside => Apigenin 7-O-neohesperidoside. Apigenin 7-O-beta-D-glucoside + UDP-L-rhamnose <=> Apigenin 7-O-neohesperidoside + UDP (R06826, EC 2.4.1.236). Catalysed by flavanone 7-O-glucoside 2''-O-beta-L-rhamnosyltransferase: 102623228.
Apigenin => Luteolin. Apigenin + [Reduced NADPH---hemoprotein reductase] + Oxygen <=> Luteolin + [Oxidized NADPH---hemoprotein reductase] + H2O (R06537, EC 1.14.14.81, 1.14.14.82). Catalysed by flavonoid 3'-monooxygenase: 102620909; flavonoid 3',5'-hydroxylase: 102627616.
Luteolin 7-O-beta-D-glucoside => Scolymoside. Luteolin 7-O-beta-D-glucoside + UDP-L-rhamnose <=> Scolymoside + UDP (R06829, EC 2.4.1.236). Catalysed by flavanone 7-O-glucoside 2''-O-beta-L-rhamnosyltransferase: 102623228.
Kaempferol => Quercetin. Kaempferol + [Reduced NADPH---hemoprotein reductase] + Oxygen <=> Quercetin + [Oxidized NADPH---hemoprotein reductase] + H2O (R06538, EC 1.14.14.81, 1.14.14.82). Catalysed by flavonoid 3'-monooxygenase: 102620909; flavonoid 3',5'-hydroxylase: 102627616.
Isoquercitrin => Rutin. Isoquercitrin + UDP-L-rhamnose <=> Rutin + UDP (R04900, EC 2.4.1.159). Catalysed by flavonol-3-O-glucoside L-rhamnosyltransferase: 102578019.
Isoquercitrin => Quercetin 3-O-beta-D-glucosyl-(1->2)-beta-D-glucoside. Isoquercitrin + UDP-glucose <=> Quercetin 3-O-beta-D-glucosyl-(1->2)-beta-D-glucoside + UDP (R06812, EC 2.4.1.239). Catalysed by flavonol-3-O-glucoside/galactoside glucosyltransferase: 102622417.
Quercetin => Myricetin. Quercetin + [Reduced NADPH---hemoprotein reductase] + Oxygen <=> Myricetin + [Oxidized NADPH---hemoprotein reductase] + H2O (R10258, EC 1.14.14.81). Catalysed by flavonoid 3',5'-hydroxylase: 102627616.
Kaempferol 3-O-glucoside => Kaempferol 3-O-beta-D-glucosyl-(1->2)-beta-D-glucoside. Kaempferol 3-O-glucoside + UDP-glucose <=> Kaempferol 3-O-beta-D-glucosyl-(1->2)-beta-D-glucoside + UDP (R06804, EC 2.4.1.239). Catalysed by flavonol-3-O-glucoside/galactoside glucosyltransferase: 102622417.
Kaempferol 3-O-glucoside => Kaempferol-3-O-rutinoside. Kaempferol 3-O-glucoside + UDP-L-rhamnose <=> Kaempferol-3-O-rutinoside + UDP (R12046, EC 2.4.1.159). Catalysed by flavonol-3-O-glucoside L-rhamnosyltransferase: 102578019.
Kaempferol-3-O-galactoside => Kaempferol 3-O-beta-D-glucosylgalactoside. Kaempferol-3-O-galactoside + UDP-glucose <=> Kaempferol 3-O-beta-D-glucosylgalactoside + UDP (R08128, EC 2.4.1.-). Catalysed by flavonol-3-O-glucoside/galactoside glucosyltransferase: 102622417.
